Pathway: Base excision repair - Marinobacter sp. JH2
KEGG pathway marj03410
Organism: Marinobacter sp. JH2 (Prokaryotes > Bacteria > other Gammaproteobacteria > Marinobacter)
Genes are placed on KEGG's reference pathway by orthology. The organism may not use every step.
Class: Genetic Information Processing > Replication and repair

[Genes]
nth (MARI_07170): endonuclease III [K10773; EC 3.2.2.-, 4.2.99.18]
ung (MARI_19920): uracil-DNA glycosylase [K03648; EC 3.2.2.27]
mutY (MARI_33750): adenine DNA glycosylase [K03575; EC 3.2.2.31]
mutM (MARI_29310): formamidopyrimidine-DNA glycosylase [K10563; EC 3.2.2.23, 4.2.99.18]
tag (MARI_26710): DNA-3-methyladenine glycosylase 1 [K01246; EC 3.2.2.20]
xthA (MARI_11520): exodeoxyribonuclease III [K01142; EC 3.1.11.2]
MARI_23950: hypothetical protein [K01142; EC 3.1.11.2]
polA (MARI_24010): DNA polymerase I [K02335; EC 2.7.7.7]
recJ (MARI_19950): single-stranded-DNA-specific exonuclease RecJ [K07462; EC 3.1.-.-]
ligA_1 (MARI_09200): DNA ligase [K01972; EC 6.5.1.2]
